A KEGG organism pathway
Organism: Anatilimnocola aggregata (Prokaryotes > Bacteria > Planctomycetota > Anatilimnocola)
Genes are placed on KEGG's reference pathway by orthology. The organism may not use every step.

[Interactions and regulation (reference wiring, genes placed by orthology)]
  mdtA_1/mdtA_2/mdtA_3 binds mdtB_1 group (mdtB_1, mdtC_1, mdtC_3, bepE_2).
  The complex of mdtA_1/mdtA_2/mdtA_3 + mdtB_1 group binds ETAA8_09810 [tolC]/ETAA8_35700 [tolC].
  lpxA_1/lpxA_2 activates KDO2-lipid A.

[Genes]
  degP1_1 (ETAA8_11240): putative periplasmic serine endoprotease DegP-like precursor [K04771; EC 3.4.21.107]
  htrA_1 (ETAA8_13110): Serine protease Do-like HtrA [K04771; EC 3.4.21.107]
  degP1_2 (ETAA8_17740): putative periplasmic serine endoprotease DegP-like precursor [K04771; EC 3.4.21.107]
  mucD_1 (ETAA8_26320): putative periplasmic serine endoprotease DegP-like precursor [K04771; EC 3.4.21.107]
  degP_1 (ETAA8_29550): Periplasmic serine endoprotease DegP precursor [K04771; EC 3.4.21.107]
  degP_2 (ETAA8_31760): Periplasmic serine endoprotease DegP precursor [K04771; EC 3.4.21.107]
  mucD_2 (ETAA8_31780): putative periplasmic serine endoprotease DegP-like precursor [K04771; EC 3.4.21.107]
  htrA_4 (ETAA8_47300): Putative serine protease HtrA [K04771; EC 3.4.21.107]
  degP_3 (ETAA8_47320): Periplasmic serine endoprotease DegP precursor [K04771; EC 3.4.21.107]
  degP_4 (ETAA8_47380): Periplasmic serine endoprotease DegP precursor [K04771; EC 3.4.21.107]
  degP1_4 (ETAA8_49230): putative periplasmic serine endoprotease DegP-like precursor [K04771; EC 3.4.21.107]
  degP_5 (ETAA8_51110): Periplasmic serine endoprotease DegP precursor [K04771; EC 3.4.21.107]
  hhoB_2 (ETAA8_51960): Putative serine protease HhoB precursor [K04771; EC 3.4.21.107]
  mucD_3 (ETAA8_54670): putative periplasmic serine endoprotease DegP-like precursor [K04771; EC 3.4.21.107]
  degP1_5 (ETAA8_55380): putative periplasmic serine endoprotease DegP-like precursor [K04771; EC 3.4.21.107]
  mucD_4 (ETAA8_62030): putative periplasmic serine endoprotease DegP-like precursor [K04771; EC 3.4.21.107]
  hhoA_2 (ETAA8_69430): Putative serine protease HhoA precursor [K04771; EC 3.4.21.107]
  mucD_5 (ETAA8_70650): putative periplasmic serine endoprotease DegP-like precursor [K04771; EC 3.4.21.107]
  ppiB_4 (ETAA8_66100): Peptidyl-prolyl cis-trans isomerase B [K03767; EC 5.2.1.8]
  mdtA_1 (ETAA8_07550): Multidrug resistance protein MdtA precursor [K03585]
  mdtA_2 (ETAA8_09710): Multidrug resistance protein MdtA precursor [K03585]
  mdtA_3 (ETAA8_15670): Multidrug resistance protein MdtA precursor [K03585]
  mdtB_1 (ETAA8_07540): Multidrug resistance protein MdtB [K18138]
  mdtC_1 (ETAA8_09700): Multidrug resistance protein MdtC [K18138]
  mdtC_3 (ETAA8_42650): Multidrug resistance protein MdtC [K18138]
  bepE_2 (ETAA8_48840): Efflux pump membrane transporter BepE [K18138]
  ETAA8_09810: Outer membrane efflux protein [K12340]
  ETAA8_35700: Outer membrane efflux protein [K12340]
  lpxA_1 (ETAA8_15540): Acyl-[acyl-carrier-protein]--UDP-N-acetylglucosamine O-acyltransferase [K00677; EC 2.3.1.129]
  lpxA_2 (ETAA8_58640): Acyl-[acyl-carrier-protein]--UDP-N-acetylglucosamine O-acyltransferase [K00677; EC 2.3.1.129]

Name of this pathway: Cationic antimicrobial peptide (CAMP) resistance - Anatilimnocola aggregata
KEGG pathway aagg01503
Class: Human Diseases > Drug resistance: antimicrobial

Cationic antimicrobial peptides (CAMPs) play an important role in host defense against microbial infection and are key components of the innate immune response. These are found among all classes of life ranging from prokaryotes to humans. In addition to the natural peptides, thousands of synthetic variants have been produced. CAMPs weaken the integrity of the bacterial inner and outer membranes and subsequently kill bacterial cells. On the other hand, bacteria have developed a number of mechanisms against CAMPs. These resistance mechanisms include decreased affinity to CAMPs by substitution of anionic cell surface constituents with cationic molecules; biosynthesis and crosslinking of cell envelope components; external trapping mechanisms that bind or neutralize the CAMPs by direct secretion of proteins, or the release of CAMPs binding molecules from the host cell surface; membrane efflux pumps; and production of peptidases.
